Heme O biosynthesis in Nitratireductor mangrovi

Class: Porphyrin-containing compound metabolism. Proteins placed by automatic annotation (unreviewed entries).

Sub-pathway: heme O from protoheme
Step 1 of 1: heme o synthase (EC 2.5.1.141). Genes: ctaB (FQ775_08995, A0A5B8KY06)
  heme b + (2E,6E)-farnesyl diphosphate + H2O = Fe(II)-heme o + diphosphate [RHEA:28070]
